Gemmobacter-aquarius (paromita98/RECONSTRUCTION-OF-GENOME-SCALE-METABOLIC-MODEL): 3,4,6-trichlorocatechol degradation
Organism: Paragemmobacter aquarius
13 reactions and 1 gene.

1. 4-Carboxymethylenebut-2-en-4-olide lactonohydrolase (rxn02747_c0), EC 3.1.1.45
   H2O + 4-Carboxymethylenebut-2-en-4-olide => H+ + Maleylacetate  (cytosol)

2. 3-oxoadipate:NAD+ oxidoreductase (rxn02141_c0), EC 1.3.1.32
   H+ + NADH + Maleylacetate => NAD + 3-Oxoadipate  (cytosol)
   Genes: NZ_CP028918_1_301839_302882

3. 3-oxoadipate:NADP+ oxidoreductase (rxn02142_c0), EC 1.3.1.32
   H+ + NADPH + Maleylacetate => NADP + 3-Oxoadipate  (cytosol)
   Genes: NZ_CP028918_1_301839_302882

4. 5-fluoromuconolactone lactonohydrolase (rxn07908_c0), EC 3.1.1.45
   H2O + 5-Fluoromuconolactone <=> 2 H+ + F- + Maleylacetate  (cytosol)

5. 4-fluoromuconolactone lactonohydrolase (rxn07909_c0), EC 3.1.1.45
   H2O + 4-Fluoromuconolactone <=> 2 H+ + F- + Maleylacetate  (cytosol)

6. Protoanemonin lactonohydrolase (rxn03800_c0), EC 3.1.1.45
   H2O + Protoanemonin => H+ + cis-Acetylacrylate  (cytosol)

7. rxn03801 (rxn03801_c0), EC 3.1.1.45
   H2O + cis-2-Chlorodienelactone => H+ + 2-Chloromaleylacetate  (cytosol)

8. 4-carboxymethylenebut-2-en-4-olide lactonohydrolase (rxn04650_c0), EC 3.1.1.45
   H2O + 2,5-Dichloro-carboxymethylenebut-2-en-4-olide => H+ + 2,5-Dichloro-4-oxohex-2-enedioate  (cytosol)

9. 4-carboxymethylenebut-2-en-4-olide lactonohydrolase (rxn04653_c0), EC 3.1.1.45
   H2O + trans-4-Carboxymethylenebut-2-en-4-olide => H+ + Maleylacetate  (cytosol)

10. 2,3,5-trichlorodienelactone lactonohydrolase (rxn15998_c0), EC 3.1.1.45
   H2O + 2,3,5-Trichlorodienelactone => H+ + 2,3,5-Trichloromaleylacetate  (cytosol)

11. dienelactone hydrolase (rxn16082_c0), EC 3.1.1.45
   H2O + 3-Chloro-2-methyldienelactone => H+ + 3-Chloro-2-methylmaleylacetate  (cytosol)

12. dienelactone hydrolase (rxn16084_c0), EC 3.1.1.45
   H2O + 2-Chloro-5-methyl-cis-dienelactone => H+ + 2-Chloro-5-methylmaleylacetate  (cytosol)

13. maleylacetate reductase (rxn16086_c0), EC 1.3.1.32
   H+ + NADH + 5-Methylmaleylacetate => NAD + 2-Methyl-3-oxoadipate  (cytosol)
   Genes: NZ_CP028918_1_301839_302882